Nitrate reduction (denitrification) in Brucella pseudogrignonensis

Class: Nitrogen metabolism. Proteins placed by automatic annotation (unreviewed entries).

Sub-pathway: dinitrogen from nitrate
Step 2 of 4: nitrite reductase (NO-forming) (EC 1.7.2.1). Genes: nirK (CEV34_4020, A0A256G874)
  nitric oxide + Fe(III)-[cytochrome c] + H2O = Fe(II)-[cytochrome c] + nitrite + 2 H(+) [RHEA:15233]
